S-adenosyl-L-methionine biosynthesis in Ornithinicoccus hortensis

Class: Amino-acid biosynthesis. Proteins placed by automatic annotation (unreviewed entries).

Sub-pathway: S-adenosyl-L-methionine from L-methionine
Step 1 of 1: methionine adenosyltransferase (EC 2.5.1.6). Genes: metK (FB467_2176, A0A542YSH0)
  L-methionine + ATP + H2O = S-adenosyl-L-methionine + phosphate + diphosphate [RHEA:21080]
